A KEGG organism pathway
Organism: Meriones unguiculatus (Mongolian gerbil) (Eukaryotes > Animals > Mammals > Rodents)
Derived from the reference map by orthology, which does not show that the pathway is active here.

## Interactions and regulation (reference wiring, genes placed by orthology)
* Key: -> activation, -| inhibition, => induced expression, =| repressed expression, --- binding, -+- dissociation, ..> indirect effect, -/- lost interaction, ... state change.
* Cubn --- Amn
* Cyanocobalamin/Methylcobalamin/Cobamide coenzyme --- the complex of Cblif + Cubn
* Cblif --- Cyanocobalamin/Methylcobalamin/Cobamide coenzyme
* Cblif -+- Cyanocobalamin/Methylcobalamin/Cobamide coenzyme
* Cyanocobalamin/Methylcobalamin/Cobamide coenzyme --- Mmachc
* Tcn2 --- Cyanocobalamin/Methylcobalamin/Cobamide coenzyme
* Retinol --- Rbp2

## Genes
* Lrat (110547199): lecithin retinol acyltransferase [K00678; EC 2.3.1.135]
* 110543129: LOW QUALITY PROTEIN: biotinidase-like [K01435; EC 3.5.1.12]
* Btd (110551270): biotinidase isoform X1 [K01435; EC 3.5.1.12]
* Abcc1 (110561236): multidrug resistance-associated protein 1 isoform X3 [K05665; EC 7.6.2.3]
* Abcd4 (110546945): lysosomal cobalamin transporter ABCD4 isoform X1 [K05678; EC 7.6.2.8]
* Apoa1 (110550120): apolipoprotein A-I [K08757]
* Apoa4 (110550121): apolipoprotein A-IV [K08760]
* Awat2 (110541347): acyl-CoA wax alcohol acyltransferase 2 [K11156; EC 2.3.1.75, 2.3.1.76]
* Scarb1 (110554560): scavenger receptor class B member 1 isoform X1 [K13885]
* 110549815: pancreatic triacylglycerol lipase [K14073; EC 3.1.1.3]
* Slc5a6 (110547684): sodium-dependent multivitamin transporter isoform X1 [K14386]
* Apob (110559066): apolipoprotein B [K14462]
* Folh1 (110562303): glutamate carboxypeptidase 2 [K14592; EC 3.4.17.21]
* Slc19a1 (110545091): reduced folate transporter [K14609]
* Slc19a2 (110549929): thiamine transporter 1 [K14610]
* Slc19a3 (110563247): thiamine transporter 2 [K14610]
* Slc23a1 (110554085): solute carrier family 23 member 1 isoform X2 [K14611]
* 110555510: solute carrier family 23 member 1-like [K14611]
* Slc46a1 (110550158): proton-coupled folate transporter [K14613]
* Cblif (110564604): gastric intrinsic factor [K14615]
* Cubn (110555323): cubilin [K14616]
* Lmbrd1 (110560431): LMBR1 domain-containing protein 1 [K14617]
* Mmachc (110546536): cyanocobalamin reductase / alkylcobalamin dealkylase isoform X1 [K14618; EC 1.16.1.6, 2.5.1.151]
* Tcn2 (110557713): transcobalamin-2 [K14619]
* Slc52a3 (110555820): solute carrier family 52, riboflavin transporter, member 3 [K14620]
* Plb1 (110554523): phospholipase B1, membrane-associated [K14621; EC 3.1.1.4, 3.1.1.5]
* Rbp2 (110548402): retinol binding protein 2 [K14622]
* Amn (110553562): protein amnionless [K18259]

The pathway described above: Vitamin digestion and absorption - Meriones unguiculatus (Mongolian gerbil)
KEGG pathway mun04977
Class: Organismal Systems > Digestive system
